Secondary Metabolites: Methylerythritol Phosphate and Polyisoprenoid Biosynthesis (SMP0448451)

Organism: Campylobacter gracilis RM3268
Category: Metabolite Pathway / Metabolic
Propagated by homology from SMP0000974

Description:
The biosynthesis of isoprenoids starts with a D-glyceraldehyde 3-phosphate interacting with a hydrogen ion through a 1-deoxyxylulose-5-phosphate synthase resulting in a carbon dioxide and 1-Deoxy-D-xylulose. The latter compound then interacts with a hydrogen ion through a NADPH driven 1-deoxy-D-xylulose 5-phosphate reductoisomerase resulting in a NADP and a 2-C-methyl-D-erythritol 4-phosphate. The latter compound then interacts with a cytidine triphosphate and a hydrogen ion through a 4-diphosphocytidyl-2C-methyl-D-erythritol synthase resulting in a pyrophosphate and a 4-(cytidine 5'-diphospho)-2-C-methyl-D-erythritol. The latter compound is then phosphorylated through an ATP driven 4-diphosphocytidyl-2-C-methylerythritol kinase resulting in a release of an ADP, a hydrogen ion and a 2-phospho-4-(cytidine 5'-diphospho)-2-C-methyl-D-erythritol. The latter compound then interacts with a 2C-methyl-D-erythritol 2,4-cyclodiphosphate synthase resulting in the release of a 2-C-methyl-D-erythritol-2,4-cyclodiphosphate resulting in the release of a cytidine monophosphate and 2-C-methyl-D-erythritol-2,4-cyclodiphosphate. The latter compound then interacts with a reduced flavodoxin through a 1-hydroxy-2-methyl-2-(E)-butenyl 4-diphosphate synthase resulting in the release of a water molecule, a hydrogen ion, an oxidized flavodoxin and a 1-hydroxy-2-methyl-2-(E)-butenyl 4-diphosphate. The compound 1-hydroxy-2-methyl-2-(E)-butenyl 4-diphosphate can interact with an NADPH,a hydrogen ion through a 1-hydroxy-2-methyl-2-(E)-butenyl 4-diphosphate reductase resulting in a NADP, a water molecule and either a Dimethylallylpyrophosphate or a Isopentenyl pyrophosphate. These two last compounds can be are isomers that can be produced through a isopentenyl diphosphate isomerase. Dimethylallylpyrophosphate interacts with the isopentenyl pyrophosphate through a geranyl diphosphate synthase / farnesyl diphosphate synthase resulting in a pyrophosphate and a geranyl--PP. The latter compound interacts with a Isopentenyl pyrophosphate through a geranyl diphosphate synthase / farnesyl diphosphate synthase resulting in the release of a pyrophosphate and a farnesyl pyrophosphate. The latter compound interacts with isopentenyl pyrophosphate either through a undecaprenyl diphosphate synthase resulting in a release of a pyrophosphate and a di-trans,octa-cis-undecaprenyl diphosphate or through a octaprenyl diphosphate synthase resulting in a pyrophosphate and an octaprenyl diphosphate

Proteins:
Pyruvate dehydrogenase

Genes in the diagram:
ispH, CAMGR0001_2753

Compounds and other labels in the diagram:
1-Deoxy-D-xylulose 5-phosphate; 1-hydroxy-2-methyl-2-(E)-butenyl 4-diphosphate;  2-C-Methyl-D-erythritol-2,4-cyclodiphosphate; 2-C-methyl-D-erythritol 4-phosphate; 2-phospho-4-(cytidine 5'-diphospho)-2-C-methyl-D-erythritol; 4-(cytidine 5'-diphospho)-2-C-methyl-D-erythritol; Adenosine diphosphate; Adenosine triphosphate; an oxidized flavodoxin; Antigen; a reduced flavodoxin; Carbon dioxide; Cytidine monophosphate; Cytidine triphosphate; D-Glyceraldehyde 3-phosphate; di-trans,octa-cis-undecaprenyl diphosphate; Dimethylallylpyrophosphate; Farnesyl pyrophosphate; Geranyl-PP; Hydrogen Ion; Isopentenyl pyrophosphate; NADP; NADPH; Octaprenyl diphosphate; Pyrophosphate; Water